A KEGG organism pathway
Organism: Kitasatospora sp. MMS16-BH015 (Prokaryotes > Bacteria > Actinomycetota > Kitasatospora)
Genes are placed on KEGG's reference pathway by orthology. The organism may not use every step.

Reaction sequence 1 (genes listed for only part of it):
1. Phenylacetic acid => Phenylacetyl-CoA. Reaction R02539. No gene is listed for this step.
2. Phenylacetyl-CoA => 2-(1,2-Epoxy-1,2-dihydrophenyl)acetyl-CoA. Phenylacetyl-CoA + Oxygen + NADPH + H+ <=> 2-(1,2-Epoxy-1,2-dihydrophenyl)acetyl-CoA + H2O + NADP+ (R09838, EC 1.14.13.149). Catalysed by ring-1,2-phenylacetyl-CoA epoxidase subunit PaaA: CFP65_6164; ring-1,2-phenylacetyl-CoA epoxidase subunit PaaB: CFP65_6165; ring-1,2-phenylacetyl-CoA epoxidase subunit PaaC: CFP65_6166; ring-1,2-phenylacetyl-CoA epoxidase subunit PaaD: CFP65_6167; ring-1,2-phenylacetyl-CoA epoxidase subunit PaaE: CFP65_6168.
3. 2-(1,2-Epoxy-1,2-dihydrophenyl)acetyl-CoA <=> 2-Oxepin-2(3H)-ylideneacetyl-CoA (R09837, EC 5.3.3.18). Catalysed by 2-(1,2-epoxy-1,2-dihydrophenyl)acetyl-CoA isomerase: CFP65_4809.
4. 2-Oxepin-2(3H)-ylideneacetyl-CoA => 3-Oxo-5,6-dehydrosuberyl-CoA semialdehyde. Reaction R09836. No gene is listed for this step.
5. 3-Oxo-5,6-dehydrosuberyl-CoA semialdehyde => 3-Oxo-5,6-dehydrosuberyl-CoA. Reaction R09820. No gene is listed for this step.
6. 3-Oxo-5,6-dehydrosuberyl-CoA => 5-Carboxy-2-pentenoyl-CoA. 3-Oxo-5,6-dehydrosuberyl-CoA + CoA <=> 5-Carboxy-2-pentenoyl-CoA + Acetyl-CoA (R09839, EC 2.3.1.223). Catalysed by 2-(1,2-epoxy-1,2-dihydrophenyl)acetyl-CoA isomerase: CFP65_4809.
7. 5-Carboxy-2-pentenoyl-CoA => (3S)-3-Hydroxyadipyl-CoA. 5-Carboxy-2-pentenoyl-CoA + H2O <=> (3S)-3-Hydroxyadipyl-CoA (R06942, EC 4.2.1.17). Catalysed by enoyl-CoA hydratase: CFP65_6081.
8. (3S)-3-Hydroxyadipyl-CoA => 3-Oxoadipyl-CoA. (3S)-3-Hydroxyadipyl-CoA + NAD+ <=> 3-Oxoadipyl-CoA + NADH + H+ (R06941, EC 1.1.1.157). Catalysed by 3-hydroxybutyryl-CoA dehydrogenase: CFP65_1154, CFP65_4983, CFP65_7018, CFP65_5576.
9. 3-Oxoadipyl-CoA => Succinyl-CoA. Reaction R00829. No gene is listed for this step.

Further reactions:
  trans-Cinnamate => cis-3-(3-Carboxyethenyl)-3,5-cyclohexadiene-1,2-diol. trans-Cinnamate + Oxygen + NADH + H+ <=> cis-3-(3-Carboxyethenyl)-3,5-cyclohexadiene-1,2-diol + NAD+ (R06783, EC 1.14.12.19). Catalysed by 3-phenylpropionate/trans-cinnamate dioxygenase ferredoxin reductase component: CFP65_1482, CFP65_1895; 3-phenylpropionate/trans-cinnamate dioxygenase ferredoxin component: CFP65_5477.
  trans-3-Hydroxycinnamate => trans-2,3-Dihydroxycinnamate. trans-3-Hydroxycinnamate + Oxygen + NADH + H+ <=> trans-2,3-Dihydroxycinnamate + H2O + NAD+ (R06787, EC 1.14.13.127). Catalysed by 3-(3-hydroxy-phenyl)propionate hydroxylase: CFP65_2027, CFP65_5212, CFP65_4361.
  4-Hydroxy-2-oxopentanoate => Acetaldehyde. Acetaldehyde + Pyruvate <=> 4-Hydroxy-2-oxopentanoate (R00750, EC 4.1.3.39). Catalysed by 4-hydroxy 2-oxovalerate aldolase: CFP65_3677.
  3-(3-Hydroxyphenyl)propanoic acid => 3-(2,3-Dihydroxyphenyl)propanoate. 3-(3-Hydroxyphenyl)propanoic acid + Oxygen + NADH + H+ <=> 3-(2,3-Dihydroxyphenyl)propanoate + H2O + NAD+ (R06786, EC 1.14.13.127). Catalysed by 3-(3-hydroxy-phenyl)propionate hydroxylase: CFP65_2027, CFP65_5212, CFP65_4361.
  Phenylpropanoate => cis-3-(Carboxy-ethyl)-3,5-cyclo-hexadiene-1,2-diol. Phenylpropanoate + Oxygen + NADH + H+ <=> cis-3-(Carboxy-ethyl)-3,5-cyclo-hexadiene-1,2-diol + NAD+ (R06782, EC 1.14.12.19). Catalysed by 3-phenylpropionate/trans-cinnamate dioxygenase ferredoxin reductase component: CFP65_1482, CFP65_1895; 3-phenylpropionate/trans-cinnamate dioxygenase ferredoxin component: CFP65_5477.
  Phenylpyruvate <=> L-Phenylalanine. L-Phenylalanine + 2-Oxoglutarate <=> Phenylpyruvate + L-Glutamate (R00694, EC 2.6.1.1, 2.6.1.9). Catalysed by aspartate aminotransferase: CFP65_2998; histidinol-phosphate aminotransferase: CFP65_1221, CFP65_1778, CFP65_3473, CFP65_3905, CFP65_5432, CFP65_5548.
  Phenylpyruvate => 2-Hydroxyphenylacetate. Phenylpyruvate + Oxygen <=> 2-Hydroxyphenylacetate + CO2 (R01372, EC 1.13.11.27). Catalysed by 4-hydroxyphenylpyruvate dioxygenase: CFP65_6094.
  2-Phenylacetamide => Phenylacetic acid. 2-Phenylacetamide + H2O <=> Phenylacetic acid + Ammonia (R02540, EC 3.5.1.4). Catalysed by amidase: CFP65_5453, CFP65_7535, CFP65_7601.
  L-Phenylalanine => Phenethylamine. L-Phenylalanine <=> Phenethylamine + CO2 (R00699, EC 4.1.1.28). Catalysed by aromatic-L-amino-acid/L-tryptophan decarboxylase: CFP65_1951, CFP65_6901.
  Phenethylamine <=> Phenylacetaldehyde. Phenethylamine + Oxygen + H2O <=> Phenylacetaldehyde + Ammonia + Hydrogen peroxide (R02613, EC 1.4.3.4). Catalysed by monoamine oxidase: CFP65_0127, CFP65_0138, CFP65_0548, CFP65_6980.
  Phenylethyl alcohol <=> Phenylacetaldehyde. Phenylethyl alcohol + NAD+ <=> Phenylacetaldehyde + NADH + H+ (R02611, EC 1.1.1.90). Catalysed by aryl-alcohol dehydrogenase: CFP65_7287, CFP65_6109.

Compounds on the reference map, across all species:
Pyruvate; Acetyl-CoA; Succinate; L-Phenylalanine; L-Tyrosine; Acetaldehyde; Succinyl-CoA; Fumarate; Phenylpyruvate; trans-Cinnamate; Benzoyl-CoA; Phenylacetyl-CoA; 2-Hydroxy-2,4-pentadienoate; Phenylacetaldehyde; 4-Hydroxyphenylacetate; 3-(2-Hydroxyphenyl)propanoate; trans-2-Hydroxycinnamate; alpha-Oxo-benzeneacetic acid; 3-Oxoadipyl-CoA; D-Phenylalanine; 2-Phenylacetamide; 2-Hydroxy-3-phenylpropenoate; N-Acetyl-L-phenylalanine; 4-Hydroxy-2-oxopentanoate; 3-(2,3-Dihydroxyphenyl)propanoate; Phenylacetylglutamine; 2-Hydroxy-6-oxonona-2,4-diene-1,9-dioate; Phenethylamine; 3-Hydroxyphenylacetate; Phenylacetylglycine; Phenyllactate; Phenylpropanoate; 2-Hydroxyphenylacetate; Phenylethyl alcohol; 2,6-Dihydroxyphenylacetate; Phenylacetic acid; 3-(3-Hydroxyphenyl)propanoic acid; cis-3-(Carboxy-ethyl)-3,5-cyclo-hexadiene-1,2-diol; trans-3-Hydroxycinnamate; cis-3-(3-Carboxyethenyl)-3,5-cyclohexadiene-1,2-diol; trans-2,3-Dihydroxycinnamate; 2-Hydroxy-6-ketononatrienedioate; 5-Carboxy-2-pentenoyl-CoA; (3S)-3-Hydroxyadipyl-CoA; Phenylglyoxylyl-CoA; 3-Oxo-5,6-dehydrosuberyl-CoA; 3-Oxo-5,6-dehydrosuberyl-CoA semialdehyde; 2-Oxepin-2(3H)-ylideneacetyl-CoA; 2-(1,2-Epoxy-1,2-dihydrophenyl)acetyl-CoA

The pathway described above: Phenylalanine metabolism - Kitasatospora sp. MMS16-BH015
KEGG pathway kit00360
Class: Metabolism > Amino acid metabolism

Related pathways:
  Glycolysis / Gluconeogenesis; Citrate cycle (TCA cycle); Tyrosine metabolism; Benzoate degradation; Phenylalanine, tyrosine and tryptophan biosynthesis; Styrene degradation
